Organism: Lotus japonicus
Source: MapMan bin assignment (MapMan store resource 543)

Genes assigned to this bin (1):
- lotjagi4g1v0411700

MapMan bin: External stimuli response > pathogen > effector-triggered immunity (ETI) network > EDS1-PAD4/SAG101 signalling heterodimers > component PAD4
Identifier: 26.9.2.4.2
Parent bin: External stimuli response > pathogen > effector-triggered immunity (ETI) network > EDS1-PAD4/SAG101 signalling heterodimers
